Pentose phosphate pathway in Aspergillus chevalieri

Class: Carbohydrate degradation. Proteins placed by automatic annotation (unreviewed entries).

Sub-pathway: D-ribose 5-phosphate from D-ribulose 5-phosphate (non-oxidative stage)
Step 1 of 1: ribose-5-phosphate isomerase (EC 5.3.1.6). Genes: RKI1 (ACHE_60182S, A0A7R7VT35)
  aldehydo-D-ribose 5-phosphate = D-ribulose 5-phosphate [RHEA:14657]

Sub-pathway: D-glyceraldehyde 3-phosphate and beta-D-fructose 6-phosphate from D-ribose 5-phosphate and D-xylulose 5-phosphate (non-oxidative stage)
Step 2 of 3: transaldolase (EC 2.2.1.2). Genes: TAL1 (ACHE_50638A, A0A7R7VRJ0), ACHE_60887S (A0A7R7VUF8)
  D-sedoheptulose 7-phosphate + D-glyceraldehyde 3-phosphate = D-erythrose 4-phosphate + beta-D-fructose 6-phosphate [RHEA:17053]

Sub-pathway: D-ribulose 5-phosphate from D-glucose 6-phosphate (oxidative stage)
Step 1 of 3: glucose-6-phosphate dehydrogenase (NADP(+)) (EC 1.1.1.49); glucose-6-phosphate dehydrogenase [NAD(P)(+)] (EC 1.1.1.363). Genes: ZWF1 (ACHE_70077A, A0A7R7ZS10)
  D-glucose 6-phosphate + NADP(+) = 6-phospho-D-glucono-1,5-lactone + NADPH + H(+) [RHEA:15841]
Step 2 of 3: 6-phosphogluconolactonase (EC 3.1.1.31). Genes: SOL1 (ACHE_11763S, A0A7R7VGK2)
  6-phospho-D-glucono-1,5-lactone + H2O = 6-phospho-D-gluconate + H(+) [RHEA:12556]
Step 3 of 3: phosphogluconate dehydrogenase (NADP(+)-dependent, decarboxylating) (EC 1.1.1.44). Genes: ACHE_80669S (A0A7R7VYV5), GND1 (ACHE_80591S, A0A7R7ZTB3)
  6-phospho-D-gluconate + NADP(+) = D-ribulose 5-phosphate + CO2 + NADPH [RHEA:10116]

Sub-pathway: D-xylulose 5-phosphate from D-ribulose 5-phosphate (non-oxidative stage)
Step 1 of 1: ribulose-phosphate 3-epimerase (EC 5.1.3.1). Genes: RPE1 (ACHE_31372A, A0A7R7VMN3)
  D-ribulose 5-phosphate = D-xylulose 5-phosphate [RHEA:13677]
